Organism: Ustilago bromivora. Proteins placed by automatic annotation (unreviewed entries).

Other members. Genes: UBRO2_02569 (A0A1K0GZU4), UBRO2_00551 (A0A1K0H5Q9), UBRO2_01508 (A0A8H8QL86)

Pathway: oxidative phosphorylation (energy metabolism) in Ustilago bromivora.
